Gut microbiome atlas model msp_0081: Glycerolipid metabolism
Organism: unclassified Prevotella (metagenomic species pangenome msp_0081)
11 reactions.
The model file names no subsystems; reactions are grouped by the subsystem or pathway that their identifiers have in BiGG, VMH, KEGG or MetaCyc, so a group may be only a fragment of its pathway.

- NADH + H+ + D-Glyceraldehyde -> NAD + Glycerol in the cytosol. Glycerol:NAD+ oxidoreductase (EC 1.1.1.1, 1.1.1.2, 1.1.1.21, 1.1.1.72), no gene assigned.
- ATP + Glycerol -> ADP + Glycerol-3-phosphate in the cytosol. ATP:glycerol 3-phosphotransferase (EC 2.7.1.30), no gene assigned.
- Glycerol-3-phosphate + Acyl-CoA -> CoA + 1-Acyl-sn-glycerol 3-phosphate in the cytosol. acyl-CoA:sn-glycerol-3-phosphate 1-O-acyltransferase (EC 2.3.1.15), no gene assigned.
- 1-Acyl-sn-glycerol 3-phosphate + Acyl-CoA -> CoA + 1,2-diacyl-sn-glycerol 3-phosphate in the cytosol. 1-acylglycerol-3-phosphate O-acyltransferase (EC 2.3.1.51), no gene assigned.
- NADPH + H+ + D-Glyceraldehyde -> NADP + Glycerol in the cytosol. Glycerol:NADP+ oxidoreductase (EC 1.1.1.1, 1.1.1.2, 1.1.1.21, 1.1.1.72), no gene assigned.
- Phosphatidylglycerol + Diglucosyl-diacylglycerol <-> 1,2-Diacyl-sn-glycerol + Glycerophosphoglycoglycerolipid in the cytosol. Phosphatidylglycerol:membrane-derived-oligosaccharide-D-glucose (EC 2.7.8.20), no gene assigned.
- ATP + 1,2-Diacyl-sn-glycerol -> ADP + 1,2-diacyl-sn-glycerol 3-phosphate in the cytosol. ATP:1,2-diacylglycerol 3-phosphotransferase (EC 2.7.1.107), no gene assigned.
- H2O + 1,2-Diacyl-sn-glycerol -> Carboxylic acid + H+ + Glyceride in the cytosol. 1,2-Diacyl-sn-glycerol acylhydrolase (EC 3.1.1.3, 3.1.1.79), no gene assigned.
- UDP-glucose + 1,2-Diacyl-sn-glycerol <-> UDP + Glcbeta1->3acyl2Gro in the cytosol. UDPglucose:1,2-diacylglycerol 3-D-glucosyltransferase (EC 2.4.1.157), no gene assigned.
- UDP-6-sulfoquinovose + 1,2-Diacyl-sn-glycerol <-> UDP + SQDG in the cytosol. UDP-sulfoquinovose:diacylglycerol alpha-D-sulfoquinovosyltransferase (EC 2.4.1.-), no gene assigned.
- H2O + DGDG -> Galactose + MGDG in the cytosol. Digalactosyl-diacylglycerol galactohydrolase (EC 3.2.1.22), no gene assigned.